Atrazine degradation - Pseudomonas ogarae SWRI108
KEGG pathway pza00791
Organism: Pseudomonas ogarae SWRI108 (Prokaryotes > Bacteria > other Gammaproteobacteria > Pseudomonas)
Derived from the reference map by orthology, which does not show that the pathway is active here.
Class: Metabolism > Xenobiotics biodegradation and metabolism

Reactions
- Urea => CO2. Urea + H2O <=> CO2 + 2 Ammonia (R00131, EC 3.5.1.5). Catalysed by urease subunit alpha: ureC (HU749_004040); urease subunit beta: HU749_004045; urease subunit gamma: ureA (HU749_004060).
- Urea => Urea-1-carboxylate. ATP + Urea + HCO3- <=> ADP + Orthophosphate + Urea-1-carboxylate (R00774, EC 6.3.4.6). Catalysed by urea/guanidine carboxylase: uca (HU749_008170).
- Urea-1-carboxylate => CO2. Urea-1-carboxylate + H2O <=> 2 CO2 + 2 Ammonia (R00005, EC 3.5.1.54). Catalysed by allophanate hydrolase: atzF (HU749_008165).
- Urea => HCO3-. Urea + 2 H2O <=> HCO3- + 2 Ammonia (R13420, EC 3.5.1.5). Catalysed by urease subunit alpha: ureC; urease subunit beta: HU749_004045; urease subunit gamma: ureA.
- ATP + Guanidine + HCO3- <=> ADP + Orthophosphate + Carboxyguanidine (R13626, EC 6.3.4.26). Catalysed by urea/guanidine carboxylase: uca.
